Organism: Leptospira bandrabouensis. Proteins placed by automatic annotation (unreviewed entries).

Other members. Genes: EHR08_05580 (A0A6H3NSG8)

Pathway: UDP-alpha-D-xylose biosynthesis (nucleotide-sugar biosynthesis) in Leptospira bandrabouensis.
